Lipoprotein biosynthesis (signal peptide cleavage) in Actinacidiphila yanglinensis

Class: Protein modification. Proteins placed by automatic annotation (unreviewed entries).

Other members. Genes: lspA (SAMN05216223_101566, A0A1H5TMR3), lspA (SAMN05216223_12195, A0A1H6DZA1)
